PpGpp biosynthesis in Bombilactobacillus apium

Class: Purine metabolism. Proteins placed by automatic annotation (unreviewed entries).

Sub-pathway: ppGpp from GTP
Step 1 of 2: GTP diphosphokinase (EC 2.7.6.5). Genes: HU830_01345 (A0A850QVN8)
  GTP + ATP = guanosine 3'-diphosphate 5'-triphosphate + AMP [RHEA:22088]

Not placed at a step:
Other members. Genes: HU830_06500 (A0A850QY93), HU830_07625 (A0A850RCJ4)
